Cell cycle organisation > mitosis and meiosis > chromosome segregation > prospindle assembly factor (TPX2)
Sorghum bicolor, MapMan bin assignment (PLAZA 5.0)

Identifier: 13.3.2.1
Parent bin: Cell cycle organisation > mitosis and meiosis > chromosome segregation

Genes assigned to this bin (1):
- LOC8080726 (protein TPX2)
